F7EK55
Organism: Rattus norvegicus (translated from human by orthology)
Identifier: F7EK55

Regulation collected from pathway and interaction resources:
1. Map3k7 (Mitogen-activated protein kinase kinase kinase 7) activates F7EK55 [ACSN, BioGRID, Cui2007, HINT, HPRD, InnateDB, KEGG, KEGG-MEDICUS, Macrophage, SIGNOR, Wang, iPTMnet; PMID 11274345, 12738796, 18855897, 20060931, 21614932, 11460167, 23606331, 10094049, 10702308, 10838074, 12242293, 12482967, 12609980, 12624112, 14633987, 15590691, 15764709, 16893890, 17079228, 17363905, 17363973, 17384642, 19675569, 20932476, 23825189, 21220427, 21902831, 10391247, 11280761, 12620219, 14660645, 15082531, 15125833, 15282297, 16200688, 16603398, 16799562, 17301840, 18264787, 18641653, 18988627, 19161412, 20164171, 21041997, 21133840, 21232017, 22941947, 23331499, 24403530, 24699077, 24958845, 26192618]
2. Map3k5 activates F7EK55 [ACSN, Cui2007, HINT, HPRD, KEGG, Lit-BM-17, PhosphoSite, Reactome, SIGNOR, Wang, iPTMnet, phosphoELM; PMID 11274345, 12655147, 12738796, 18855897, 21614932, 11689443, 12820963, 15866172, 16142216, 17325029, 20213747, 22095282, 25098452, 25633196, 8974401, 12556535, 15592525, 17462996, 18641653, 19392652, 21133840, 21232017, 23331499, 23850759, 24378531, 26192618]
3. A6JJR8 acts on F7EK55 [BioGRID, CancerCellMap, ELM, HINT, HPRD, InnateDB, KEGG, PhosphoPoint, SPIKE; PMID 8622669, 8626699, 26538579, 11279118, 12697810, 17255097, 17255949, 23047924, 27889209, 32707033, 37708276, 9808624, 16342939, 7750576, 16189514]
4. Map3k4 activates F7EK55 [ACSN, BioGRID, HINT, HPRD, InnateDB, KEGG, Lit-BM-17, SIGNOR, SPIKE, SignaLink3, Wang; PMID 11274345, 12738796, 18855897, 21614932, 17726008, 12052864, 15866172, 16157600, 9305639, 9841871, 25241761, 17145710, 23331499]
5. Taok2 activates F7EK55 [ACSN, HPRD, InnateDB, Lit-BM-17, NCI-PID, SIGNOR, Wang, iPTMnet; PMID 11274345, 12738796, 18855897, 21614932, 10497253, 11279118, 25241761, 17396146, 9786855, 18988627, 23180781, 23331499]
6. B2DBD9 acts on F7EK55 [ACSN, Lit-BM-17, SPIKE; PMID 11274345, 12738796, 18855897, 21614932, 12052864, 25241761, 17145710]
7. Gadd45b activates F7EK55 [ACSN, NCI-PID, SPIKE, Wang; PMID 11274345, 12738796, 18855897, 21614932, 11175814, 12213961, 17145710]
8. Gadd45g (Growth arrest and DNA damage-inducible protein GADD45 gamma) activates F7EK55 [ACSN, NCI-PID, SPIKE, Wang; PMID 11274345, 12738796, 18855897, 21614932, 11175814, 12213961, 17145710]
9. Taok1 activates F7EK55 [ACSN, NCI-PID, Wang; PMID 11274345, 12738796, 18855897, 21614932, 17396146, 9786855]
10. Taok3 activates F7EK55 [ACSN, KEGG, NCI-PID, Wang; PMID 11274345, 12738796, 18855897, 21614932, 17396146, 9786855]
11. A0A8I6A2T9 activates F7EK55 [NCI-PID, Wang; PMID 11304531, 11309380, 14970210, 15677464, 7592586]
12. F7EK55 activates F7EK55 [DIP, HINT, HPRD, IntAct, Lit-BM-17, PhosphoSite, SIGNOR, iPTMnet; PMID 19141286, 8622669, 8663074, 17854274, 10347227]
13. Map3k1 activates F7EK55 [NCI-PID, SIGNOR, Wang, dbPTM, iPTMnet; PMID 17143273, 9639556, 9712898, 16728640, 19369195]
14. Tab1 activates F7EK55 [ACSN, Wang; PMID 11274345, 12738796, 18855897, 20060931, 21614932]
15. Tab2 (TGF-beta-activated kinase 1 and MAP3K7-binding protein 2) activates F7EK55 [ACSN, Wang; PMID 11274345, 12738796, 18855897, 20060931, 21614932]
16. Tnfrsf1a activates F7EK55 [ACSN, Wang; PMID 11274345, 12655147, 12738796, 18855897, 21614932]
17. Traf2 activates F7EK55 [ACSN, Wang; PMID 11274345, 12655147, 12738796, 18855897, 21614932]
18. Traf6 activates F7EK55 [ACSN, HPRD, Wang; PMID 11274345, 12738796, 18855897, 21614932, 16313339]
19. A0A0G2K8Y1 activates F7EK55 [ACSN, KEGG, Wang; PMID 11274345, 12738796, 18855897, 21614932]
20. A6J2Q3 activates F7EK55 [ACSN, Wang; PMID 11274345, 12738796, 18855897, 21614932]
21. Map3k20 activates F7EK55 [InnateDB, NCI-PID, SignaLink3, Wang; PMID 11836244, 11042189, 14697338, 23331499]
22. Mapk12 (Mitogen-activated protein kinase 12) acts on F7EK55 [HINT, HPRD, PhosphoPoint; PMID 12761180, 32707033, 11062067]
23. Pkn1 activates F7EK55 [HPRD, NCI-PID, PhosphoPoint, SPIKE, Wang; PMID 12761180, 11238375, 17145710]
24. Lrrk2 activates F7EK55 [HINT, SPIKE; PMID 19302196, 20067578]
25. Map3k11 (Mitogen-activated protein kinase kinase kinase 11) activates F7EK55 [SignaLink3, Wang; PMID 23331499, 9003778]
26. A0A0G2K100 activates F7EK55 [SIGNOR; PMID 15229216]
27. A6JJS2 acts on F7EK55 [HPRD, PhosphoPoint; PMID 9218798]
28. Abl1 activates F7EK55 [SPIKE; PMID 17893873]
29. Map3k10 (Mitogen-activated protein kinase kinase kinase 10) activates F7EK55 [NCI-PID, Wang; PMID 9639556]
30. Ppm1a inhibits F7EK55 [DEPOD, InnateDB, KEGG, Wang; PMID 9707433]
31. Prkaca activates F7EK55 [NCI-PID, Wang; PMID 21402774]
32. Signalling regulators without a cited paper, each activates F7EK55: A0A8I5Y5L2, A0A8I5ZZB3, A0A8I6AM23, A0A8I6B409, A6I127, A6IKR9, A6K2B2, A6K873, A6KB73, B5DEM2, Calm1, Calm2, Calm2-ps2, Cxcl10, Daxx, F7F001, Faslg, Gnb1, Il6, Il6st, Lmo4, Pf4, Rac2, Rac3, Tnf [Wang]; A6ISW1, Nr2c2 [KEGG, Wang]; Insr, Map3k9 [Cui2007, Wang]; Rhoa [KEGG-MEDICUS]
33. Signalling regulators without a cited paper, each inhibits F7EK55: A6IMG4, Pebp1 [Wang]
34. Signalling regulators without a cited paper, each acts on F7EK55: Map3k8 [HPRD, PhosphoSite, iPTMnet, phosphoELM]
35. E2f4 regulates transcription of F7EK55 [HTRIdb; PMID 17531812]
36. Foxp3 regulates transcription of F7EK55 [HTRIdb; PMID 20554955]
37. Jun (Transcription factor Jun) induces transcription of F7EK55 [NTNU.Curated; PMID 16176868]
38. Binding partners, no direction known: Map2k3 [Cui2007, HINT, IntAct, Lit-BM-17, Wang; PMID 32707033, 33961781, 25241761, 26186194]